A KEGG organism pathway
Organism: Cytobacillus kochii (Prokaryotes > Bacteria > Bacilli > Cytobacillus)
Derived from the reference map by orthology, which does not show that the pathway is active here.

[Reaction sequence 1]
1) Pyruvate + Thiamin diphosphate => 2-(alpha-Hydroxyethyl)thiamine diphosphate. Pyruvate + Thiamin diphosphate <=> 2-(alpha-Hydroxyethyl)thiamine diphosphate + CO2 (R00014, EC 1.2.4.1). Catalysed by pyruvate dehydrogenase E1 component subunit alpha: pdhA (CKF48_01440); pyruvate dehydrogenase E1 component subunit beta: CKF48_01435.
2) 2-(alpha-Hydroxyethyl)thiamine diphosphate + Enzyme N6-(lipoyl)lysine <=> [Dihydrolipoyllysine-residue acetyltransferase] S-acetyldihydrolipoyllysine + Thiamin diphosphate (R03270, EC 1.2.4.1). Catalysed by pyruvate dehydrogenase E1 component subunit alpha: pdhA; pyruvate dehydrogenase E1 component subunit beta: CKF48_01435.
3) [Dihydrolipoyllysine-residue acetyltransferase] S-acetyldihydrolipoyllysine => Acetyl-CoA + Enzyme N6-(dihydrolipoyl)lysine. Acetyl-CoA + Enzyme N6-(dihydrolipoyl)lysine <=> CoA + [Dihydrolipoyllysine-residue acetyltransferase] S-acetyldihydrolipoyllysine (R02569, EC 2.3.1.12). Catalysed by pyruvate dehydrogenase E2 component (dihydrolipoyllysine-residue acetyltransferase): CKF48_01430.
  Alternative to steps 1-3: Pyruvate => Acetyl-CoA. Pyruvate + CoA + NAD+ <=> Acetyl-CoA + CO2 + NADH + H+ (R00209, EC 1.2.1.104). Catalysed by pyruvate dehydrogenase E1 component subunit alpha: pdhA; pyruvate dehydrogenase E1 component subunit beta: CKF48_01435; dihydrolipoyl dehydrogenase: lpdA (CKF48_01425), CKF48_14870, lpdA (CKF48_18320); pyruvate dehydrogenase E2 component (dihydrolipoyllysine-residue acetyltransferase): CKF48_01430.
4) Enzyme N6-(dihydrolipoyl)lysine <=> Enzyme N6-(lipoyl)lysine. Enzyme N6-(dihydrolipoyl)lysine + NAD+ <=> Enzyme N6-(lipoyl)lysine + NADH + H+ (R07618, EC 1.8.1.4). Catalysed by dihydrolipoyl dehydrogenase: lpdA, CKF48_14870.

[Reaction sequence 2]
1) Glycine + Lipoylprotein <=> [Protein]-S8-aminomethyldihydrolipoyllysine + CO2 (R03425, EC 1.4.4.2). Catalysed by glycine cleavage system P protein (glycine dehydrogenase) subunit 1: CKF48_18025; glycine cleavage system P protein (glycine dehydrogenase) subunit 2: CKF48_18030.
2) [Protein]-S8-aminomethyldihydrolipoyllysine + Tetrahydrofolate <=> Dihydrolipoylprotein + 5,10-Methylenetetrahydrofolate + Ammonia (R04125, EC 2.1.2.10). Catalysed by glycine cleavage system T protein (aminomethyltransferase): gcvT (CKF48_18020).
3) Dihydrolipoylprotein <=> Lipoylprotein. Dihydrolipoylprotein + NAD+ <=> Lipoylprotein + NADH + H+ (R03815, EC 1.8.1.4). Catalysed by dihydrolipoyl dehydrogenase: lpdA, CKF48_14870.
4) From the substrate of step 2: Glycine + Tetrahydrofolate => Ammonia + 5,10-Methylenetetrahydrofolate. Glycine + Tetrahydrofolate + NAD+ <=> 5,10-Methylenetetrahydrofolate + Ammonia + CO2 + NADH + H+ (R01221, EC 1.4.1.27). Catalysed by glycine cleavage system P protein (glycine dehydrogenase) subunit 1: CKF48_18025; glycine cleavage system P protein (glycine dehydrogenase) subunit 2: CKF48_18030; dihydrolipoyl dehydrogenase: lpdA, CKF48_14870; glycine cleavage system T protein (aminomethyltransferase): gcvT; glycine cleavage system H protein: gcvH (CKF48_14555).

[Reaction sequence 3]
1) Octanoyl-[acp] => [Glycine cleavage system H]-N6-octanoyl-L-lysine. Octanoyl-[acp] + Glycine cleavage system H <=> [Glycine cleavage system H]-N6-octanoyl-L-lysine + Acyl-carrier protein (R12428, EC 2.3.1.181). Catalysed by lipoyl(octanoyl) transferase: CKF48_18040.
2) [Glycine cleavage system H]-N6-octanoyl-L-lysine => Dihydrolipoylprotein. [Glycine cleavage system H]-N6-octanoyl-L-lysine + [Fe-S] cluster scaffold protein carrying a [4Fe-4S]2+ cluster + 2 S-Adenosyl-L-methionine + 2 Reduced [2Fe-2S] ferredoxin + 8 H+ <=> Dihydrolipoylprotein + [Fe-S] cluster scaffold protein + 2 Hydrogen sulfide + 4 Fe2+ + 2 L-Methionine + 2 5'-Deoxyadenosine + 2 Oxidized [2Fe-2S] ferredoxin (R12424, EC 2.8.1.8). Catalysed by lipoyl synthase: lipA (CKF48_14695).
3) Dihydrolipoylprotein => Enzyme N6-(dihydrolipoyl)lysine. Dihydrolipoylprotein + Lipoyl-carrier protein E2 <=> Glycine cleavage system H + Enzyme N6-(dihydrolipoyl)lysine (R12432, EC 2.3.1.204). Catalysed by lipoyl-[GcvH]:protein N-lipoyltransferase: CKF48_11995.

[Further reactions]
  [Lipoyl-carrier protein E2]-N6-octanoyl-L-lysine => Enzyme N6-(dihydrolipoyl)lysine. [Lipoyl-carrier protein E2]-N6-octanoyl-L-lysine + [Fe-S] cluster scaffold protein carrying a [4Fe-4S]2+ cluster + 2 S-Adenosyl-L-methionine + 2 Reduced [2Fe-2S] ferredoxin + 8 H+ <=> Enzyme N6-(dihydrolipoyl)lysine + [Fe-S] cluster scaffold protein + 2 Hydrogen sulfide + 4 Fe2+ + 2 L-Methionine + 2 5'-Deoxyadenosine + 2 Oxidized [2Fe-2S] ferredoxin (R12423, EC 2.8.1.8). Catalysed by lipoyl synthase: lipA.
  Links Enzyme N6-(dihydrolipoyl)lysine + 2-Methylpropanoyl-CoA and [Dihydrolipoyllysine-residue (2-methylpropanoyl)transferase] S-(2-methylpropanoyl)dihydrolipoyllysine. 2-Methylpropanoyl-CoA + Enzyme N6-(dihydrolipoyl)lysine <=> CoA + [Dihydrolipoyllysine-residue (2-methylpropanoyl)transferase] S-(2-methylpropanoyl)dihydrolipoyllysine (R02662, EC 2.3.1.168). Catalysed by 2-oxoisovalerate dehydrogenase E2 component (dihydrolipoyl transacylase): CKF48_14865, CKF48_18335.
  Links Enzyme N6-(dihydrolipoyl)lysine + (S)-2-Methylbutanoyl-CoA and [Dihydrolipoyllysine-residue (2-methylpropanoyl)transferase] S-(2-methylbutanoyl)dihydrolipoyllysine. (S)-2-Methylbutanoyl-CoA + Enzyme N6-(dihydrolipoyl)lysine <=> CoA + [Dihydrolipoyllysine-residue (2-methylpropanoyl)transferase] S-(2-methylbutanoyl)dihydrolipoyllysine (R03174, EC 2.3.1.168). Catalysed by 2-oxoisovalerate dehydrogenase E2 component (dihydrolipoyl transacylase): CKF48_14865, CKF48_18335.
  Links Enzyme N6-(dihydrolipoyl)lysine + 3-Methylbutanoyl-CoA and [Dihydrolipoyllysine-residue (2-methylpropanoyl)transferase] S-(3-methylbutanoyl)dihydrolipoyllysine. 3-Methylbutanoyl-CoA + Enzyme N6-(dihydrolipoyl)lysine <=> CoA + [Dihydrolipoyllysine-residue (2-methylpropanoyl)transferase] S-(3-methylbutanoyl)dihydrolipoyllysine (R04097, EC 2.3.1.168). Catalysed by 2-oxoisovalerate dehydrogenase E2 component (dihydrolipoyl transacylase): CKF48_14865, CKF48_18335.
  2-Oxoglutarate + Thiamin diphosphate => 3-Carboxy-1-hydroxypropyl-ThPP. 2-Oxoglutarate + Thiamin diphosphate <=> 3-Carboxy-1-hydroxypropyl-ThPP + CO2 (R00621, EC 1.2.4.2). Catalysed by 2-oxoglutarate dehydrogenase E1 component: CKF48_20975.
  3-Carboxy-1-hydroxypropyl-ThPP + Enzyme N6-(lipoyl)lysine <=> [Dihydrolipoyllysine-residue succinyltransferase] S-succinyldihydrolipoyllysine + Thiamin diphosphate (R03316, EC 1.2.4.2). Catalysed by 2-oxoglutarate dehydrogenase E1 component: CKF48_20975.
  Links Thiamin diphosphate + 3-Methyl-2-oxobutanoic acid and 2-Methyl-1-hydroxypropyl-ThPP. 3-Methyl-2-oxobutanoic acid + Thiamin diphosphate <=> 2-Methyl-1-hydroxypropyl-ThPP + CO2 (R07599, EC 1.2.4.4). Catalysed by 2-oxoisovalerate dehydrogenase E1 component subunit alpha: pdhA (CKF48_14855), CKF48_18325; 2-oxoisovalerate dehydrogenase E1 component subunit beta: CKF48_14860, CKF48_18330.
  Links 2-Methyl-1-hydroxypropyl-ThPP + Enzyme N6-(lipoyl)lysine and Thiamin diphosphate + [Dihydrolipoyllysine-residue (2-methylpropanoyl)transferase] S-(2-methylpropanoyl)dihydrolipoyllysine. 2-Methyl-1-hydroxypropyl-ThPP + Enzyme N6-(lipoyl)lysine <=> [Dihydrolipoyllysine-residue (2-methylpropanoyl)transferase] S-(2-methylpropanoyl)dihydrolipoyllysine + Thiamin diphosphate (R07600, EC 1.2.4.4). Catalysed by 2-oxoisovalerate dehydrogenase E1 component subunit alpha: pdhA, CKF48_18325; 2-oxoisovalerate dehydrogenase E1 component subunit beta: CKF48_14860, CKF48_18330.
  Links Thiamin diphosphate + 4-Methyl-2-oxopentanoate and 3-Methyl-1-hydroxybutyl-ThPP. 4-Methyl-2-oxopentanoate + Thiamin diphosphate <=> 3-Methyl-1-hydroxybutyl-ThPP + CO2 (R07601, EC 1.2.4.4). Catalysed by 2-oxoisovalerate dehydrogenase E1 component subunit alpha: pdhA, CKF48_18325; 2-oxoisovalerate dehydrogenase E1 component subunit beta: CKF48_14860, CKF48_18330.
  Links 3-Methyl-1-hydroxybutyl-ThPP + Enzyme N6-(lipoyl)lysine and Thiamin diphosphate + [Dihydrolipoyllysine-residue (2-methylpropanoyl)transferase] S-(3-methylbutanoyl)dihydrolipoyllysine. 3-Methyl-1-hydroxybutyl-ThPP + Enzyme N6-(lipoyl)lysine <=> [Dihydrolipoyllysine-residue (2-methylpropanoyl)transferase] S-(3-methylbutanoyl)dihydrolipoyllysine + Thiamin diphosphate (R07602, EC 1.2.4.4). Catalysed by 2-oxoisovalerate dehydrogenase E1 component subunit alpha: pdhA, CKF48_18325; 2-oxoisovalerate dehydrogenase E1 component subunit beta: CKF48_14860, CKF48_18330.
  Links Thiamin diphosphate + (S)-3-Methyl-2-oxopentanoic acid and 2-Methyl-1-hydroxybutyl-ThPP. (S)-3-Methyl-2-oxopentanoic acid + Thiamin diphosphate <=> 2-Methyl-1-hydroxybutyl-ThPP + CO2 (R07603, EC 1.2.4.4). Catalysed by 2-oxoisovalerate dehydrogenase E1 component subunit alpha: pdhA, CKF48_18325; 2-oxoisovalerate dehydrogenase E1 component subunit beta: CKF48_14860, CKF48_18330.
  Links 2-Methyl-1-hydroxybutyl-ThPP + Enzyme N6-(lipoyl)lysine and Thiamin diphosphate + [Dihydrolipoyllysine-residue (2-methylpropanoyl)transferase] S-(2-methylbutanoyl)dihydrolipoyllysine. 2-Methyl-1-hydroxybutyl-ThPP + Enzyme N6-(lipoyl)lysine <=> [Dihydrolipoyllysine-residue (2-methylpropanoyl)transferase] S-(2-methylbutanoyl)dihydrolipoyllysine + Thiamin diphosphate (R07604, EC 1.2.4.4). Catalysed by 2-oxoisovalerate dehydrogenase E1 component subunit alpha: pdhA, CKF48_18325; 2-oxoisovalerate dehydrogenase E1 component subunit beta: CKF48_14860, CKF48_18330.
  [Dihydrolipoyllysine-residue succinyltransferase] S-glutaryldihydrolipoyllysine => Enzyme N6-(dihydrolipoyl)lysine + Glutaryl-CoA. Glutaryl-CoA + Enzyme N6-(dihydrolipoyl)lysine <=> CoA + [Dihydrolipoyllysine-residue succinyltransferase] S-glutaryldihydrolipoyllysine (R02571, EC 2.3.1.61). Catalysed by 2-oxoglutarate dehydrogenase E2 component (dihydrolipoamide succinyltransferase): CKF48_20980.
  [Dihydrolipoyllysine-residue succinyltransferase] S-succinyldihydrolipoyllysine => Succinyl-CoA + Enzyme N6-(dihydrolipoyl)lysine. Succinyl-CoA + Enzyme N6-(dihydrolipoyl)lysine <=> CoA + [Dihydrolipoyllysine-residue succinyltransferase] S-succinyldihydrolipoyllysine (R02570, EC 2.3.1.61). Catalysed by 2-oxoglutarate dehydrogenase E2 component (dihydrolipoamide succinyltransferase): CKF48_20980.
  (R)-Lipoate => Lipoyl-AMP. ATP + (R)-Lipoate <=> Diphosphate + Lipoyl-AMP (R07770, EC 6.3.1.20). Catalysed by lipoate---protein ligase: CKF48_02580.
  Octanoic acid => [Lipoyl-carrier protein E2]-N6-octanoyl-L-lysine. ATP + Octanoic acid + Lipoyl-carrier protein E2 <=> [Lipoyl-carrier protein E2]-N6-octanoyl-L-lysine + AMP + Diphosphate (R12429, EC 6.3.1.20). Catalysed by lipoate---protein ligase: CKF48_02580.
  (R)-Lipoate => Lipoylprotein. ATP + (R)-Lipoate + Glycine cleavage system H <=> Lipoylprotein + AMP + Diphosphate (R12433, EC 6.3.1.20). Catalysed by lipoate---protein ligase: CKF48_02580.
  Dihydrolipoate => Dihydrolipoyl-AMP. ATP + Dihydrolipoate <=> Dihydrolipoyl-AMP + Diphosphate (R12434). Catalysed by lipoate---protein ligase: CKF48_02580.
  (R)-Lipoate => Enzyme N6-(lipoyl)lysine. ATP + (R)-Lipoate + Lipoyl-carrier protein E2 <=> Enzyme N6-(lipoyl)lysine + AMP + Diphosphate (R12449, EC 6.3.1.20). Catalysed by lipoate---protein ligase: CKF48_02580.

This pathway is Lipoic acid metabolism - Cytobacillus kochii.
KEGG pathway bko00785
Class: Metabolism > Metabolism of cofactors and vitamins

[Modules complete in this genome]
  Glycine cleavage system (M00621)
  Pyruvate oxidation, pyruvate => acetyl-CoA (M00307)
  Lipoic acid biosynthesis, animals and bacteria, octanoyl-ACP => dihydrolipoyl-H => dihydrolipoyl-E2 (M00883)
